Vesicle trafficking > post-Golgi trafficking > coat protein recruiting > ARF-GTPase activation
Dioscorea dumetorum, MapMan bin assignment (PLAZA 5.0)

Identifier: 22.3.2.3
Parent bin: Vesicle trafficking > post-Golgi trafficking > coat protein recruiting
Child terms with annotated genes: Vesicle trafficking > post-Golgi trafficking > coat protein recruiting > ARF-GTPase activation > class I ARF-GAP protein (4); Vesicle trafficking > post-Golgi trafficking > coat protein recruiting > ARF-GTPase activation > class II ARF-GAP protein (8); Vesicle trafficking > post-Golgi trafficking > coat protein recruiting > ARF-GTPase activation > class III ARF-GAP protein (1); Vesicle trafficking > post-Golgi trafficking > coat protein recruiting > ARF-GTPase activation > class IV ARF-GAP protein (2)

Vesicle trafficking > post-Golgi trafficking > coat protein recruiting > ARF-GTPase activation > class I ARF-GAP protein (4):
DDU205G0016, DDU273G0089, DDU469G0413, DDU273G0213

Vesicle trafficking > post-Golgi trafficking > coat protein recruiting > ARF-GTPase activation > class II ARF-GAP protein (8):
DDU693G0806, DDU402G0008, DDU693G0404, DDU151G0001, DDU256G0354, DDU681G0289, DDU059G0434, DDU550G0317

Vesicle trafficking > post-Golgi trafficking > coat protein recruiting > ARF-GTPase activation > class III ARF-GAP protein (1):
DDU049G0575

Vesicle trafficking > post-Golgi trafficking > coat protein recruiting > ARF-GTPase activation > class IV ARF-GAP protein (2):
- DDU786G0005
- DDU477G0173
